A KEGG organism pathway
Organism: Sclerotinia sclerotiorum (Eukaryotes > Fungi > Ascomycetes > Leotiomycetes)
Projected from a reference pathway through KEGG orthologs, so not all of it need apply to this organism.

Reaction sequence 1
1. Nitrate => Nitrite. Nitrite + NAD+ + H2O <=> Nitrate + NADH + H+ (R00794, EC 1.7.1.1, 1.7.1.2). Catalysed by nitrate reductase (NAD(P)H): SS1G_01885. Alternatively: Nitrite + NADP+ + H2O <=> Nitrate + NADPH + H+ (R00796, EC 1.7.1.2, 1.7.1.3). Catalysed by nitrate reductase (NAD(P)H): SS1G_01885.
2. Nitrite => Ammonia. Ammonia + 3 NAD+ + 2 H2O <=> Nitrite + 3 NADH + 3 H+ (R00787, EC 1.7.1.4). Catalysed by nitrite reductase (NAD(P)H): SS1G_04479. Alternatively: Ammonia + 3 NADP+ + 2 H2O <=> Nitrite + 3 NADPH + 3 H+ (R00789, EC 1.7.1.4). Catalysed by nitrite reductase (NAD(P)H): SS1G_04479.

Further reactions
* Ammonia => L-Glutamine. ATP + L-Glutamate + Ammonia <=> ADP + Orthophosphate + L-Glutamine (R00253, EC 6.3.1.2). Catalysed by glutamine synthetase: SS1G_04895, SS1G_10424.
* L-Glutamate <=> Ammonia. L-Glutamate + NAD+ + H2O <=> 2-Oxoglutarate + Ammonia + NADH + H+ (R00243, EC 1.4.1.2). Catalysed by glutamate dehydrogenase: SS1G_00002.
* L-Glutamate <=> Ammonia. L-Glutamate + NADP+ + H2O <=> 2-Oxoglutarate + Ammonia + NADPH + H+ (R00248, EC 1.4.1.4). Catalysed by glutamate dehydrogenase (NADP+): SS1G_09120.
* L-Glutamine => L-Glutamate. 2 L-Glutamate + NAD+ <=> L-Glutamine + 2-Oxoglutarate + NADH + H+ (R00093, EC 1.4.1.14). Catalysed by glutamate synthase (NADH): SS1G_07849.
* CO2 => HCO3-. HCO3- + H+ <=> CO2 + H2O (R10092, EC 4.2.1.1). Catalysed by carbonic anhydrase: SS1G_00146, SS1G_10952; carbonic anhydrase: SS1G_05996.
* HCO3- + Cyanate => Carbamate. Cyanate + H+ + HCO3- <=> CO2 + Carbamate (R03546, EC 4.2.1.104). Catalysed by cyanate lyase: SS1G_11485.
* Nitric oxide => Nitrous oxide. 2 Nitric oxide + NADH + H+ <=> Nitrous oxide + NAD+ + H2O (R02492, EC 1.7.1.14). Catalysed by fungal nitric oxide reductase: SS1G_00406.
* Nitric oxide => Nitrous oxide. 2 Nitric oxide + NADPH + H+ <=> Nitrous oxide + NADP+ + H2O (R09446, EC 1.7.1.14). Catalysed by fungal nitric oxide reductase: SS1G_00406.
* Nitric oxide => Nitrous oxide. Nitric oxide + Azide <=> Nitrous oxide + Nitrogen (R09808, EC 1.7.1.14). Catalysed by fungal nitric oxide reductase: SS1G_00406.
* Nitric oxide => Nitrous oxide. Nitric oxide + Ammonia <=> Nitrous oxide + H2O (R09809, EC 1.7.1.14). Catalysed by fungal nitric oxide reductase: SS1G_00406.
* 2-Nitropropane => Nitrite. Ethylnitronate + Oxygen + Reduced FMN <=> Acetaldehyde + Nitrite + FMN + H2O (R00025, EC 1.13.12.16). Catalysed by nitronate monooxygenase: SS1G_06113, SS1G_10881.
* Formamide => Ammonia + Formate. Formamide + H2O <=> Formate + Ammonia (R00524, EC 3.5.1.49). Catalysed by formamidase: SS1G_12029.
* Nitrile => Ammonia. Nitrile + 2 H2O <=> Carboxylate + Ammonia (R00540, EC 3.5.5.1). Catalysed by nitrilase: SS1G_01487, SS1G_01652, SS1G_10174, SS1G_10951.
* Nitroalkane => Nitrite. Nitroalkane + H2O + Oxygen <=> Aldehyde + Nitrite + Hydrogen peroxide (R10388, EC 1.7.3.1). Catalysed by nitroalkane oxidase: SS1G_09730.
* Nitroalkane => Nitrite. Nitroalkane + H2O + Oxygen <=> Ketone + Nitrite + Hydrogen peroxide (R10389, EC 1.7.3.1). Catalysed by nitroalkane oxidase: SS1G_09730.

Other genes on the map
* SS1G_12690: hypothetical protein [K02575]

The pathway described above: Nitrogen metabolism - Sclerotinia sclerotiorum
KEGG pathway ssl00910
Class: Metabolism > Energy metabolism

Modules complete in this genome
* Assimilatory nitrate reduction, nitrate => ammonia (M00531)
